Organism: Sinosporangium album. Proteins placed by automatic annotation (unreviewed entries).

Member: phosphoenolpyruvate guanylyltransferase (EC 2.7.7.105). Genes: fbiD (SAMN05421505_11355, A0A1G8AYW4)
  phosphoenolpyruvate + GTP + H(+) = enolpyruvoyl-2-diphospho-5'-guanosine + diphosphate [RHEA:30519]

Pathway: coenzyme F420 biosynthesis (cofactor biosynthesis) in Sinosporangium album.
